Organism: Marinomonas rhizomae. Proteins placed by automatic annotation (unreviewed entries).

Sub-pathway: iminoaspartate from L-aspartate (oxidase route)
Step 1 of 1: L-aspartate oxidase (EC 1.4.3.16). Genes: DFP80_108116 (A0A366J7U0)
  L-aspartate + O2 = iminosuccinate + H2O2 [RHEA:25876]

Sub-pathway: nicotinate D-ribonucleotide from quinolinate
Step 1 of 1: nicotinate-nucleotide diphosphorylase (carboxylating) (EC 2.4.2.19). Genes: DFP80_10318 (A0A366JFB6)
  nicotinate beta-D-ribonucleotide + CO2 + diphosphate = quinolinate + 5-phospho-alpha-D-ribose 1-diphosphate + 2 H(+) [RHEA:12733]

Sub-pathway: deamido-NAD(+) from nicotinate D-ribonucleotide
Step 1 of 1: nicotinate-nucleotide adenylyltransferase (EC 2.7.7.18). Genes: nadD (DFP80_10463, A0A366JCL5)
  nicotinate beta-D-ribonucleotide + ATP + H(+) = deamido-NAD(+) + diphosphate [RHEA:22860]

Sub-pathway: NAD(+) from deamido-NAD(+) (L-Gln route)
Step 1 of 1: NAD(+) synthase (glutamine-hydrolyzing) (EC 6.3.5.1). Genes: nadE (DFP80_12415, A0A366IV69)
  deamido-NAD(+) + L-glutamine + ATP + H2O = L-glutamate + AMP + diphosphate + NAD(+) + H(+) [RHEA:24384]

Not placed at a step:
Other members. Genes: DFP80_103168 (A0A366JCI6)

Pathway: NAD(+) biosynthesis (cofactor biosynthesis) in Marinomonas rhizomae.
